Integrated stress response (ISR) signaling pathway - Archangium violaceum
KEGG pathway avm04156
Organism: Archangium violaceum (Prokaryotes > Bacteria > Myxococcota > Archangium)
Derived from the reference map by orthology, which does not show that the pathway is active here.
Class: Cellular Processes > Cell growth and death

Genes
JQX13_02100: HSP90 family protein [K04079]
htpG (JQX13_26600): molecular chaperone HtpG [K04079]
JQX13_36325: tRNA-Ile [K14230]
JQX13_39510: tRNA-Met [K14230]
JQX13_39515: tRNA-Met [K14230]
JQX13_39520: tRNA-Met [K14230]
JQX13_50810: tRNA-Ile [K14230]
JQX13_06195: Hsp70 family protein [K04043]
JQX13_06940: TIGR02266 family protein [K04043]
dnaK (JQX13_07515): molecular chaperone DnaK [K04043]
JQX13_09485: Hsp70 family protein [K04043]
JQX13_17510: Hsp70 family protein [K04043]
JQX13_27185: Hsp70 family protein [K04043]
JQX13_35910: Hsp70 family protein [K04043]
JQX13_38435: Hsp70 family protein [K04043]
JQX13_40885: TIGR02266 family protein [K04043]
JQX13_43945: Hsp70 family protein [K04043]
dnaK (JQX13_45855): molecular chaperone DnaK [K04043]
dnaK (JQX13_48965): molecular chaperone DnaK [K04043]
groL (JQX13_33760): chaperonin GroEL [K04077; EC 5.6.1.7]
groL (JQX13_36090): chaperonin GroEL [K04077; EC 5.6.1.7]
JQX13_32210: gamma-glutamylcyclotransferase [K07232; EC 4.3.2.7]
